One subsystem of EMBL GEMs Pontibacillus yanchengensis Y32, a genome-scale metabolic model of Pontibacillus yanchengensis Y32: 13 reactions and 17 genes.
The model file names no subsystems; reactions are grouped by the subsystem or pathway that their identifiers have in BiGG, VMH, KEGG or MetaCyc, so a group may be only a fragment of its pathway.

1. Aspartate kinase, EC 2.7.2.4
   L-Aspartate + ATP <=> 4-Phospho-L-aspartate + ADP  (cytosol)
   Genes: WP_036817579.1 or WP_036823341.1

2. Aspartate-semialdehyde dehydrogenase, EC 1.2.1.11
   L-Aspartate 4-semialdehyde + Nicotinamide adenine dinucleotide phosphate + Phosphate <=> 4-Phospho-L-aspartate + H+ + Nicotinamide adenine dinucleotide phosphate - reduced  (cytosol)
   Genes: WP_036817581.1

3. Homoserine dehydrogenase (NADPH), EC 1.1.1.3
   L-Homoserine + Nicotinamide adenine dinucleotide phosphate <=> L-Aspartate 4-semialdehyde + H+ + Nicotinamide adenine dinucleotide phosphate - reduced  (cytosol)
   Genes: WP_036823719.1 or WP_052111217.1

4. Dihydrodipicolinate synthase
   L-Aspartate 4-semialdehyde + Pyruvate => 2,3-Dihydrodipicolinate + H+ + 2 H2O  (cytosol)
   Genes: WP_036817577.1

5. Dihydrodipicolinate reductase (NADPH), EC 1.3.1.26
   2,3-Dihydrodipicolinate + H+ + Nicotinamide adenine dinucleotide phosphate - reduced => Nicotinamide adenine dinucleotide phosphate + 2,3,4,5-Tetrahydrodipicolinate  (cytosol)
   Genes: WP_036818582.1

6. Tetrahydrodipicolinate succinylase, EC 2.3.1.117
   H2O + Succinyl-CoA + 2,3,4,5-Tetrahydrodipicolinate => Coenzyme A + N-Succinyl-2-L-amino-6-oxoheptanedioate  (cytosol)
   Genes: WP_036818907.1

7. Succinyldiaminopimelate transaminase, EC 2.6.1.17
   2-Oxoglutarate + N-Succinyl-LL-2,6-diaminoheptanedioate <=> L-Glutamate + N-Succinyl-2-L-amino-6-oxoheptanedioate  (cytosol)

8. Homoserine kinase, EC 2.7.1.39
   ATP + L-Homoserine => ADP + H+ + O-Phospho-L-homoserine  (cytosol)
   Genes: WP_036823713.1

9. Threonine synthase, EC 4.2.3.1
   H2O + O-Phospho-L-homoserine => Phosphate + L-Threonine  (cytosol)
   Genes: WP_036815436.1 or WP_036823716.1

10. Succinyl-diaminopimelate desuccinylase, EC 3.5.1.18
   H2O + N-Succinyl-LL-2,6-diaminoheptanedioate => LL-2,6-Diaminoheptanedioate + Succinate  (cytosol)
   Genes: WP_036817914.1 or WP_036819425.1 or WP_036823543.1

11. Diaminopimelate epimerase, EC 5.1.1.7
   LL-2,6-Diaminoheptanedioate <=> Meso-2,6-Diaminoheptanedioate  (cytosol)
   Genes: WP_036819130.1

12. Diaminopimelate decarboxylase, EC 4.1.1.20
   Meso-2,6-Diaminoheptanedioate + H+ => CO2 + L-Lysine  (cytosol)
   Genes: WP_036820783.1

13. Lysine decarboxylase, EC 4.1.1.18
   H+ + L-Lysine => 1,5-Diaminopentane + CO2  (cytosol)
   Genes: WP_036822641.1

Subsystem: Threonine and Lysine Metabolism